Oenococcus sicerae UCMA 15228

Carbohydrate-active enzymes of this genome, by CAZy family (locus or protein name [GenBank protein]).
Taxonomy ID: 2203724
Lineage: cellular organisms; Bacteria; Bacillati; Bacillota; Bacilli; Lactobacillales; Lactobacillaceae; Oenococcus
Glycoside Hydrolases (GH) in 24 proteins; GlycosylTransferases (GT) in 30 proteins; Carbohydrate-Binding Modules (CBM) in 3 proteins

GH1 (2): DLJ48_00320 [QAS69088.1]; DLJ48_03390 [QAS69629.2]
GH2 (1): DLJ48_02340 (LacZ) [QAS69442.1]
GH3 (1): DLJ48_03345 [QAS70617.1]
GH13 (5): DLJ48_03785 (TreC) [QAS69700.1]; DLJ48_01500 (fragment) [QAS69293.1]; DLJ48_06310 [QAS70161.1]; DLJ48_03170 (GtfA) [QAS69593.1]; DLJ48_01505 (fragment) [QAS69294.1]
GH25 (3): DLJ48_03050 [QAS70610.1]; DLJ48_04845 [QAS69898.1]; DLJ48_06920 [QAS70270.1]
GH31 (1): DLJ48_06555 [QAS70206.1]
GH32 (2): DLJ48_04320 [QAS69800.1]; DLJ48_01775 [QAS70594.1]
GH36 (1): DLJ48_00350 [QAS69094.1]
GH70 (2): DLJ48_02735 [QAS69512.1]; DLJ48_07535 [QAS70381.1]
GH73 (3): DLJ48_03045 [QAS69570.1]; DLJ48_00530 [QAS69113.1]; DLJ48_04865 [QAS70632.1]
GH94 (1): DLJ48_03340 [QAS69621.1]
GH170 (1): DLJ48_05870 [QAS70087.1]
GHnc (1): DLJ48_05610 [QAS70637.1]
GT2 (14): DLJ48_01725 [QAS69330.1]; DLJ48_01450 [QAS69284.1]; DLJ48_01580 [QAS69307.1]; DLJ48_01515 [QAS69296.1]; DLJ48_01750 [QAS69335.1]; DLJ48_03090 [QAS69578.1]; DLJ48_02790 [QAS69523.1]; DLJ48_05250 (fragment) [QAS69973.2]; DLJ48_03070 (fragment) [QAS69574.1]; DLJ48_07500 [QAS70377.1]; DLJ48_03085 [QAS69577.1]; DLJ48_03105 [QAS69581.1]; DLJ48_01730 [QAS69331.2]; DLJ48_03095 [QAS69579.1]
GT4 (7): DLJ48_01765 [QAS69338.1]; DLJ48_00785 [QAS69163.1]; DLJ48_00790 [QAS69164.1]; DLJ48_05890 [QAS70091.1]; DLJ48_05895 [QAS70092.1]; DLJ48_01745 [QAS69334.1]; DLJ48_03060 [QAS69572.1]
GT8 (1): DLJ48_00985 [QAS69199.1]
GT28 (1): DLJ48_00085 (MurG) [QAS69045.1]
GT51 (2): DLJ48_07180 [QAS70319.1]; DLJ48_08240 [QAS70510.1]
GT111 (1): DLJ48_03120 [QAS69583.1]
GT113 (1): DLJ48_02625 [QAS69492.1]
GT119 (2): DLJ48_00600 [QAS69127.1]; DLJ48_06000 [QAS70107.1]
GTnc (1): DLJ48_01760 [QAS69337.2]
CBM50 (1): DLJ48_07875 [QAS70442.1]
CBM50+CBM50 (2): DLJ48_01345 [QAS69264.1]; DLJ48_06515 [QAS70199.1]